Organism: Vibrio ruber DSM 16370. Proteins placed by automatic annotation (unreviewed entries).

Sub-pathway: D-ribose 5-phosphate from beta-D-ribopyranose
Step 1 of 2: D-ribose pyranase (EC 5.4.99.62). Genes: rbsD (VR7878_00481, A0A1R4LB10)
  beta-D-ribopyranose = beta-D-ribofuranose [RHEA:25432]
Step 2 of 2: ribokinase (EC 2.7.1.15). Genes: rbsK_1 (VR7878_00485, A0A1R4LBH7), rbsK_2 (VR7878_00844, A0A1R4LDW4)
  D-ribose + ATP = D-ribose 5-phosphate + ADP + H(+) [RHEA:13697]

Pathway: D-ribose degradation (carbohydrate metabolism) in Vibrio ruber DSM 16370.
